Coenzyme F0 biosynthesis in Mycobacterium seoulense

Class: Cofactor biosynthesis. Proteins placed by automatic annotation (unreviewed entries).

Member: 5-amino-6-(D-ribitylamino)uracil--L-tyrosine 4-hydroxyphenyl transferase (EC 2.5.1.147); 7,8-didemethyl-8-hydroxy-5-deazariboflavin synthase (EC 4.3.1.32). Genes: fbiC (MSEO_26110, A0A7I7P237)
  5-amino-6-(D-ribitylamino)uracil + L-tyrosine + S-adenosyl-L-methionine = 5-amino-5-(4-hydroxybenzyl)-6-(D-ribitylimino)-5,6-dihydrouracil + 2-iminoacetate + 5'-deoxyadenosine + L-methionine + H(+) [RHEA:55200]
  5-amino-5-(4-hydroxybenzyl)-6-(D-ribitylimino)-5,6-dihydrouracil + S-adenosyl-L-methionine = 7,8-didemethyl-8-hydroxy-5-deazariboflavin + 5'-deoxyadenosine + L-methionine + NH4(+) + H(+) [RHEA:55204]
